MapMan bin: Chromatin organisation > post-translational histone modification > histone acetylation > NuA4 histone acetyltransferase complex
Species: Lotus japonicus
Database: MapMan bin assignment (PLAZA 5.0)
Identifier: 12.3.1.1
Parent bin: Chromatin organisation > post-translational histone modification > histone acetylation
Child terms with annotated genes: Chromatin organisation > post-translational histone modification > histone acetylation > NuA4 histone acetyltransferase complex > Piccolo module (5); Chromatin organisation > post-translational histone modification > histone acetylation > NuA4 histone acetyltransferase complex > assembly platform (4); Chromatin organisation > post-translational histone modification > histone acetylation > NuA4 histone acetyltransferase complex > TINTIN module (4); Chromatin organisation > post-translational histone modification > histone acetylation > NuA4 histone acetyltransferase complex > helicase component RVB (4); Chromatin organisation > post-translational histone modification > histone acetylation > NuA4 histone acetyltransferase complex > module shared with NuA4/SWR1 complexes (6)

Chromatin organisation > post-translational histone modification > histone acetylation > NuA4 histone acetyltransferase complex > Piccolo module (5):
Lj1g0022931 Lj2g0000910 Lj3g0019564 Lj5g0006581 Lj6g0003587

Chromatin organisation > post-translational histone modification > histone acetylation > NuA4 histone acetyltransferase complex > assembly platform (4):
- Lj6g0023005
- Lj3g0004121
- Lj1g0019543
- Lj2g0011330

Chromatin organisation > post-translational histone modification > histone acetylation > NuA4 histone acetyltransferase complex > TINTIN module (4):
Lj2g0026655, Lj4g0020654, Lj1g0026557, Lj4g0006274

Chromatin organisation > post-translational histone modification > histone acetylation > NuA4 histone acetyltransferase complex > helicase component RVB (4):
Lj1g0022809, Lj4g0002833, Lj6g0016700, LjContig00081g0024923

Chromatin organisation > post-translational histone modification > histone acetylation > NuA4 histone acetyltransferase complex > module shared with NuA4/SWR1 complexes (6):
Lj1g0001654, Lj1g0004326, Lj2g0002663, Lj2g0020115, Lj3g0003371, Lj5g0012537
